Organism: Leptospira biflexa strain Patoc 1 Ames, genome GCF_000017605.1 (Spirochaetota); 8 of 12 orthologous groups of one pathway present.

- MoaA, GTP 3',8-cyclase MoaA (COG2896; EC 4.1.99.22): LBF_RS00915 (WP_012387219.1, 516 aa), LBF_RS13670 (WP_012389711.1, 313 aa)
- MoaC, Molybdenum cofactor biosynthesis enzyme MoaC (COG0315; EC 4.6.1.17): LBF_RS13645 (WP_012389706.1, 304 aa)
- MoaE, Molybdopterin synthase catalytic subunit MoaE (COG0314; EC 2.8.1.12): LBF_RS13680 (WP_012389713.1, 141 aa)
- MoaD, Molybdopterin synthase sulfur carrier subunit MoaD (COG1977; EC 2.8.1.12): LBF_RS13675 (WP_012389712.1, 80 aa)
- MobA, Molybdopterin-guanine dinucleotide biosynthesis protein A (COG0746; EC 2.7.7.77): LBF_RS13685 (WP_012476393.1, 214 aa)
- ThiF, Molybdopterin biosynthesis adenylyltransferase (COG0476; EC 2.7.7.80): LBF_RS13665 (WP_012389710.1, 354 aa)
- MoeA, Molybdopterin Mo-transferase (COG0303; EC 2.10.1.1): LBF_RS13650 (WP_012389707.1, 396 aa)
- MoaB, Molybdopterin adenylyltransferase MoaB/MogA (COG0521; EC 2.7.7.75): LBF_RS13645 (WP_012389706.1, 304 aa)
Not found in this genome: ModA (COG0725), ModB (COG4149), ModC (COG4148), MobB (COG1763)

Pathway or system: Molybdopterin biosynthesis.
